A KEGG organism pathway
Organism: Haliotis cracherodii (black abalone) (Eukaryotes > Animals > other Protostomes > Mollusks)
Genes are placed on KEGG's reference pathway by orthology. The organism may not use every step.
Only part of this genome's gene assignments is listed here.

[Interactions and regulation (reference wiring, genes placed by orthology)]
* 139444964 [SEC13]/139469863 [SEC31] binds 139442176 [SEC23] and 139468049 [SAR1].
* 139478900 [PREB] activates 139468049 [SAR1].
* 139442783 [ERO1L] activates 139468492 [PDIA1]/139464823 [PDIA4]/139472421 [ERP29].
* 139474320 [SVIP] inhibits 139465865 [UBXN1_4] group (139465865 [UBXN1_4], 139445589 [UBXN6], 139467895 [UBXN8], 139467009 [NSFL1C]) and 139468088 [NPLOC4].
* 139474320 [SVIP] binds 139478264 [VCP].
* 139465865 [UBXN1_4] group binds 139478264 [VCP].
* 139468088 [NPLOC4] binds 139478264 [VCP] and 139456577 [UFD1].
* 139452036 [EIF2AK3] activates 139478453 [EIF2S1] by phosphorylation.
* 139464893 [WFS1] inhibits 139459875 [ATF6B].
* 139468498 [ERN1] activates 139459686 [TRAF2] and 139472332 [XBP1].
* 139459686 [TRAF2] activates 139474946 [MAP3K5].
* 139461817 [BAX]/139475941 [BAK] activates 139465133 [CAPN1]/139459127 [CAPN2].

[Genes]
* 139452602: mannosyl-oligosaccharide glucosidase [K01228; EC 3.2.1.106]
* 139475934: mannosyl-oligosaccharide alpha-1,2-mannosidase [K01230; EC 3.2.1.113]
* 139465133: calpain-1 [K01367; EC 3.4.22.52]
* 139461817: apoptosis regulator BAX-like [K02159]
* 139467186: S-phase kinase-associated protein 1 [K03094]
* 139459686: TNF receptor-associated factor 2 [K03173; EC 2.3.2.27]
* 139478453: translation initiation factor 2 subunit 1 [K03237]
* 139465902: heat shock 70 kDa protein cognate 4 [K03283]
* 139466693: heat shock protein 70 B2-like [K03283]
* 139463984: cullin 1 [K03347]
* 139459127: calpain-2 catalytic subunit-like [K03853; EC 3.4.22.53]
* 139449694: E3 ubiquitin-protein ligase RBX1 [K03868; EC 2.3.2.32]
* 139474946: mitogen-activated protein kinase kinase kinase 5 [K04426; EC 2.7.11.25]
* 139468270: mitogen-activated protein kinase 8/9/10 (c-Jun N-terminal kinase) [K04440; EC 2.7.11.24]
* 139477229: ubiquilin [K04523]
* 139471575: ubiquitin-conjugating enzyme E2 J2 [K04554; EC 2.3.2.23]
* 139473449: ubiquitin-conjugating enzyme E2 G2 [K04555; EC 2.3.2.23]
* 139474642: parkin [K04556; EC 2.3.2.31]
* 139445173: translocon-associated protein subunit delta [K04571]
* 139442315: mannosyl-oligosaccharide alpha-1,3-glucosidase [K05546; EC 3.2.1.207]
* 139469745: ubiquitin-conjugating enzyme E2-17 kDa isoform X1 [K06689; EC 2.3.2.23]
* 139473620: S2P endopeptidase [K07765; EC 3.4.24.85]
* 139468049: GTP-binding protein SAR1 [K07953; EC 3.6.5.-]
* 139449369: calnexin [K08054]
* 139471243: protein disulfide-isomerase A3 [K08056; EC 5.3.4.1]
* 139478483: calreticulin [K08057]
* 139454158: membrane-bound transcription factor site-1 protease [K08653; EC 3.4.21.112]
* 139468498: serine/threonine-protein kinase/endoribonuclease IRE1 [K08852; EC 2.7.11.1, 3.1.26.-]
* 139452036: eukaryotic translation initiation factor 2-alpha kinase 3 [K08860; EC 2.7.11.1]
* 139472332: X box-binding protein 1 [K09027]
* 139459875: cyclic AMP-dependent transcription factor ATF-6 beta [K09049]
* 139463564: protein transport protein SEC61 subunit beta [K09481]
* 139472804: hypoxia up-regulated 1 [K09486]
* 139459475: endoplasmic reticulum chaperone BiP-like [K09490; EC 5.6.1.10]
* 139459634: endoplasmic reticulum chaperone BiP-like [K09490; EC 5.6.1.10]
* 139459896: endoplasmic reticulum chaperone BiP-like [K09490; EC 5.6.1.10]
* 139461055: DnaJ homolog subfamily A member 1 [K09502]
* 139478146: DnaJ homolog subfamily A member 2 [K09503]
* 139473474: DnaJ homolog subfamily B member 11 [K09517]
* 139467962: DnaJ homolog subfamily B member 12 [K09518]
* 139470132: DnaJ homolog subfamily C member 1 [K09521]
* 139449139: DnaJ homolog subfamily C member 3 [K09523]
* 139466733: DnaJ homolog subfamily C member 5 [K09525]
* 139464056: DnaJ homolog subfamily C member 10 [K09530; EC 1.8.4.-]
* 139474637: translocation protein SEC63 [K09540]
* 139450373: crystallin, alpha B [K09542]
* 139458364: BCL2-associated athanogene 1 [K09555]
* 139479001: BCL2-associated athanogene 2 [K09556]
* 139467919: STIP1 homology and U-box containing protein 1 [K09561; EC 2.3.2.27]
* 139466811: hsp70-interacting protein [K09562]
* 139468492: protein disulfide-isomerase A1 [K09580; EC 5.3.4.1]
* 139464823: protein disulfide-isomerase A4 [K09582; EC 5.3.4.1]
* 139472421: endoplasmic reticulum protein 29 [K09586]
* 139461066: lectin, mannose-binding 1 [K10080]
* 139453299: lectin, mannose-binding 2 [K10082]
* 139445592: ER degradation enhancer, mannosidase alpha-like 1 [K10084]
* 139462561: ER degradation enhancer, mannosidase alpha-like 2 [K10085]
* 139472966: ER degradation enhancer, mannosidase alpha-like 3 [K10086]
* 139463885: protein OS-9 [K10088]
* 139442974: F-box protein 2 [K10099]
* 139448406: F-box only protein 6-like [K10100]
* 139472267: ubiquitin-conjugating enzyme E2 G1 [K10575; EC 2.3.2.23]
* 139474248: ubiquitin-conjugating enzyme E2 J1 [K10578; EC 2.3.2.23]
* 139470802: ubiquitin conjugation factor E4 B [K10597; EC 2.3.2.27]
* 139442409: E3 ubiquitin-protein ligase synoviolin [K10601; EC 2.3.2.27]
* 139454059: E3 ubiquitin-protein ligase AMFR [K10636; EC 2.3.2.36]
* 139453996: E3 ubiquitin-protein ligase MARCH6 [K10661; EC 2.3.2.27]
* 139477426: E3 ubiquitin-protein ligase RNF5/185 [K10666; EC 2.3.2.27]
* 139478940: UV excision repair protein RAD23 [K10839]
* 139442783: ERO1-like protein alpha [K10950; EC 1.8.4.-]
* 139444769: protein transport protein SEC61 subunit alpha [K10956]
* 139454286: Derlin-1 [K11519]
* 139447092: UDP-glucose:glycoprotein glucosyltransferase [K11718; EC 2.4.1.-]
* 139443121: ataxin-3 [K11863; EC 3.4.22.-]
* 139477827: translocation protein SEC62 [K12275]
* 139445871: dolichyl-diphosphooligosaccharide---protein glycosyltransferase subunit 1 (ribophorin I) [K12666]
* 139478241: dolichyl-diphosphooligosaccharide---protein glycosyltransferase subunit 2 (ribophorin II) [K12667]
* 139471703: dolichyl-diphosphooligosaccharide---protein glycosyltransferase subunit DDOST/WBP1 [K12670]
* 139454135: translocon-associated protein subunit alpha [K13249]
* 139469144: translocon-associated protein subunit beta [K13250]
* 139478264: transitional endoplasmic reticulum ATPase [K13525]
* 139445956: ubiquitin thioesterase OTU1 [K13719; EC 3.1.2.-]
* 139455347: Derlin-2/3 [K13989]
* 139442677: ribosome-binding protein 1 [K14000]
* 139452612: nucleotide exchange factor SIL1 [K14001]
* 139478900: prolactin regulatory element-binding protein [K14003]
* 139444964: protein transport protein SEC13 [K14004]
* 139469863: protein transport protein SEC31 [K14005]
* 139442176: protein transport protein SEC23 [K14006]
* 139443082: endoplasmic reticulum lectin 1 [K14008]
* 139474736: translocating chain-associated membrane protein 1 [K14010]
* 139445589: UBX domain-containing protein 6 [K14011]
* 139467009: UBX domain-containing protein 1 [K14012]
* 139474320: small VCP/p97-interacting protein [K14014]
* 139468088: nuclear protein localization protein 4 [K14015]
* 139456577: ubiquitin fusion degradation protein 1 [K14016]
* 139479791: phospholipase A-2-activating protein [K14018]
* 139464893: wolfamin [K14020]
* 139475941: Bcl-2 homologous antagonist/killer [K14021]
* 139458384: selenoprotein S [K14025]
* 139442425: SEL1 protein [K14026]
* 139449446: dolichyl-diphosphooligosaccharide---protein glycosyltransferase subunit MAGT1/TUSC3 [K19478]
* 139459276: endoplasmic reticulum Man9GlcNAc2 1,2-alpha-mannosidase [K23741; EC 3.2.1.209]
* 139465865: UBX domain-containing protein 4-like [K24348]
* 139467895: UBX domain-containing protein 8 [K24351]
* 139458851: oligosaccharyltransferase complex subunit OSTC [K26501]
* 139463941: dolichyl-diphosphooligosaccharide--protein glycosyltransferase subunit KCP2 [K28202]

The pathway described above: Protein processing in endoplasmic reticulum - Haliotis cracherodii (black abalone)
KEGG pathway hcra04141
Class: Genetic Information Processing > Folding, sorting and degradation
